Olfactory transduction - Equus asinus (ass) (part 1 of 3)
KEGG pathway eai04740
Organism: Equus asinus (ass) (Eukaryotes > Animals > Mammals > Perissodactyla)
Genes are placed on KEGG's reference pathway by orthology. The organism may not use every step.
Class: Organismal Systems > Sensory system

Within the compact cilia of the olfactory receptor neurons (ORNs) a cascade of enzymatic activity transduces the binding of an odorant molecule to a receptor into an electrical signal that can be transmitted to the brain. Odorant molecules bind to a receptor protein (R) coupled to an olfactory specific Gs-protein (G) and activate a type III adenylyl cyclase (AC), increasing intracellular cAMP levels. cAMP targets an olfactory-specific cyclic-nucleotide gated ion channel (CNG), allowing cations, particularly Na and Ca, to flow down their electrochemical gradients into the cell, depolarizing the ORN. Furthermore, the Ca entering the cell is able to activate a Ca-activated Cl channel, which would allow Cl to flow out of the cell, thus further increasing the depolarization. Elevated intracellular Ca causes adaptation by at least two different molecular steps: inhibition of the activity of adenylyl cyclase via CAMKII-dependent phosphorylation and down-regulation of the affinity of the CNG channel to cAMP.

[Interactions and regulation (reference wiring, genes placed by orthology)]
* OR1R1 group (OR1R1, OR5B21, OR4D2, OR6Q1, OR5J2, OR2C1, OR52W1, OR52B2, OR51V1, OR56B1, OR52B6, OR13F1, OR1B1, OR5C1, OR1K1, OR51T1, OR52M1, OR51G1, OR51G2, OR51S1, OR4D5, OR10G6, OR6X1, OR6T1, OR10S1, OR4E2, OR4K13, OR4K14, OR10G3, OR5AU1, OR6S1, OR6P1, OR10T2, OR10Z1, OR6K6, OR6N2, OR10J5, OR10AD1, OR4E1, OR6A2, OR1I1, OR10P1, OR6B1, OR13H1, OR2A25, OR5AS1, OR2D2, OR10A4, OR4B1, OR13J1, OR2T6, OR12D2, OR2K2, 106821802 [OLFR], 106821803 [OLFR], 106821812 [OLFR], 106821834 [OLFR], 106821836 [OLFR], 106821840 [OLFR], 106821841 [OLFR], 106821843 [OLFR], 106821844 [OLFR], 106821845 [OLFR], 106821847 [OLFR], 106821852 [OLFR], 106821853 [OLFR], 106821857 [OLFR], 106821858 [OLFR], 106821860 [OLFR], 106821862 [OLFR], 106821863 [OLFR], 106821864 [OLFR], 106821865 [OLFR], 106821869 [OLFR], 106821871 [OLFR], 106821876 [OLFR], 106821877 [OLFR], 106821881 [OLFR], 106821883 [OLFR], 106821885 [OLFR], 106821889 [OLFR], 106821935 [OLFR], 106821936 [OLFR], 106821937 [OLFR], 106821938 [OLFR], 106821941 [OLFR], 106821942 [OLFR], 106821944 [OLFR], 106821946 [OLFR], 106821947 [OLFR], 106821960 [OLFR], 106821967 [OLFR], 106821969 [OLFR], 106821970 [OLFR], 106821971 [OLFR], 106821972 [OLFR], 106821973 [OLFR], 106821974 [OLFR], 106821976 [OLFR], 106821977 [OLFR], 106821982 [OLFR], 106821983 [OLFR], 106821984 [OLFR], 106821985 [OLFR], 106821986 [OLFR], 106821987 [OLFR], 106822138 [OLFR], 106822140 [OLFR], 106822141 [OLFR], 106822142 [OLFR], 106822143 [OLFR], 106822145 [OLFR], 106822146 [OLFR], 106822147 [OLFR], 106822149 [OLFR], 106822150 [OLFR], 106822151 [OLFR], 106822152 [OLFR], 106822153 [OLFR], 106822155 [OLFR], 106822156 [OLFR], 106822158 [OLFR], 106822160 [OLFR], 106822206 [OLFR], 106822211 [OLFR], 106822531 [OLFR], 106822532 [OLFR], 106822533 [OLFR], 106822535 [OLFR], 106822537 [OLFR], 106822538 [OLFR], 106822540 [OLFR], 106822542 [OLFR], 106822543 [OLFR], 106822544 [OLFR], 106822545 [OLFR], 106822546 [OLFR], 106822547 [OLFR], 106822550 [OLFR], 106822551 [OLFR], 106822553 [OLFR], 106822555 [OLFR], 106822795 [OLFR], 106822799 [OLFR], 106822801 [OLFR], 106822802 [OLFR], 106822803 [OLFR], 106822805 [OLFR], 106822806 [OLFR], 106822808 [OLFR], 106822810 [OLFR], 106822814 [OLFR], 106822815 [OLFR], 106822820 [OLFR], 106822821 [OLFR], 106822823 [OLFR], 106822825 [OLFR], 106822828 [OLFR], 106822829 [OLFR], 106822831 [OLFR], 106822832 [OLFR], 106822833 [OLFR], 106822834 [OLFR], 106822836 [OLFR], 106822838 [OLFR], 106822839 [OLFR], 106822840 [OLFR], 106822842 [OLFR], 106822843 [OLFR], 106822844 [OLFR], 106822845 [OLFR], 106822846 [OLFR], 106822847 [OLFR], 106822850 [OLFR], 106822851 [OLFR], 106822855 [OLFR], 106822856 [OLFR], 106823138 [OLFR], 106823272 [OLFR], 106823453 [OLFR], 106823458 [OLFR], 106823459 [OLFR], 106823460 [OLFR], 106823461 [OLFR], 106823463 [OLFR], 106823464 [OLFR], 106823466 [OLFR], 106823590 [OLFR], 106823594 [OLFR], 106823595 [OLFR], 106823602 [OLFR], 106823603 [OLFR], 106823618 [OLFR], 106823624 [OLFR], 106823626 [OLFR], 106823627 [OLFR], 106823628 [OLFR], 106823629 [OLFR], 106823630 [OLFR], 106823631 [OLFR], 106823643 [OLFR], 106823644 [OLFR], 106823647 [OLFR], 106823650 [OLFR], 106823652 [OLFR], 106823653 [OLFR], 106823657 [OLFR], 106823658 [OLFR], 106823662 [OLFR], 106823663 [OLFR], 106823664 [OLFR], 106823669 [OLFR], 106823670 [OLFR], 106823671 [OLFR], 106823672 [OLFR], 106823673 [OLFR], 106823674 [OLFR], 106823675 [OLFR], 106823678 [OLFR], 106823679 [OLFR], 106823680 [OLFR], 106823684 [OLFR], 106823685 [OLFR], 106824249 [OLFR], 106824253 [OLFR], 106824254 [OLFR], 106824255 [OLFR], 106824257 [OLFR], 106824258 [OLFR], 106824482 [OLFR], 106824486 [OLFR], 106824487 [OLFR], 106824492 [OLFR], 106824873 [OLFR], 106824874 [OLFR], 106824877 [OLFR], 106824878 [OLFR], 106824879 [OLFR], 106824883 [OLFR], 106825127 [OLFR], 106825128 [OLFR], 106825129 [OLFR], 106825160 [OLFR], 106825161 [OLFR], 106825163 [OLFR], 106825168 [OLFR], 106825171 [OLFR], 106825173 [OLFR], 106825453 [OLFR], 106825525 [OLFR], 106825527 [OLFR], 106825768 [OLFR], 106825770 [OLFR], 106825773 [OLFR], 106825775 [OLFR], 106825797 [OLFR], 106825916 [OLFR], 106825922 [OLFR], 106825924 [OLFR], 106825926 [OLFR], 106825928 [OLFR], 106825929 [OLFR], 106825940 [OLFR], 106825941 [OLFR], 106825942 [OLFR], 106825944 [OLFR], 106825945 [OLFR], 106825965 [OLFR], 106825966 [OLFR], 106826572 [OLFR], 106826587 [OLFR], 106826700 [OLFR], 106826787 [OLFR], 106826788 [OLFR], 106826789 [OLFR], 106826791 [OLFR], 106826792 [OLFR], 106826794 [OLFR], 106826795 [OLFR], 106826797 [OLFR], 106826798 [OLFR], 106826799 [OLFR], 106826800 [OLFR], 106826853 [OLFR], 106826881 [OLFR], 106827225 [OLFR], 106827227 [OLFR], 106827230 [OLFR], 106827231 [OLFR], 106827232 [OLFR], 106827235 [OLFR], 106827238 [OLFR], 106827318 [OLFR], 106827351 [OLFR], 106827564 [OLFR], 106827767 [OLFR], 106827770 [OLFR], 106827771 [OLFR], 106827772 [OLFR], 106827773 [OLFR], 106827774 [OLFR], 106827780 [OLFR], 106827783 [OLFR], 106827785 [OLFR], 106827788 [OLFR], 106827789 [OLFR], 106827790 [OLFR], 106827794 [OLFR], 106827796 [OLFR], 106827839 [OLFR], 106827840 [OLFR], 106827894 [OLFR], 106827907 [OLFR], 106827931 [OLFR], 106827937 [OLFR], 106827945 [OLFR], 106827950 [OLFR], 106827957 [OLFR], 106827976 [OLFR], 106827982 [OLFR], 106827988 [OLFR], 106827994 [OLFR], 106828035 [OLFR], 106828392 [OLFR], 106828538 [OLFR], 106828539 [OLFR], 106828908 [OLFR], 106828910 [OLFR], 106828912 [OLFR], 106828914 [OLFR], 106828916 [OLFR], 106828918 [OLFR], 106828921 [OLFR], 106828922 [OLFR], 106828923 [OLFR], 106828924 [OLFR], 106828926 [OLFR], 106828927 [OLFR], 106828931 [OLFR], 106828932 [OLFR], 106828934 [OLFR], 106828935 [OLFR], 106828936 [OLFR], 106828937 [OLFR], 106828938 [OLFR], 106828982 [OLFR], 106828983 [OLFR], 106828984 [OLFR], 106828985 [OLFR], 106828988 [OLFR], 106828994 [OLFR], 106828996 [OLFR], 106828997 [OLFR], 106828999 [OLFR], 106829000 [OLFR], 106829002 [OLFR], 106829005 [OLFR], 106829468 [OLFR], 106829606 [OLFR], 106829615 [OLFR], 106829623 [OLFR], 106829628 [OLFR], 106829638 [OLFR], 106829639 [OLFR], 106829640 [OLFR], 106829641 [OLFR], 106829653 [OLFR], 106829665 [OLFR], 106829672 [OLFR], 106829679 [OLFR], 106830105 [OLFR], 106830108 [OLFR], 106830109 [OLFR], 106830110 [OLFR], 106830115 [OLFR], 106830116 [OLFR], 106830117 [OLFR], 106830121 [OLFR], 106830122 [OLFR], 106830123 [OLFR], 106830125 [OLFR], 106830126 [OLFR], 106830128 [OLFR], 106830129 [OLFR], 106830132 [OLFR], 106830133 [OLFR], 106830134 [OLFR], 106830136 [OLFR], 106830137 [OLFR], 106830138 [OLFR], 106830140 [OLFR], 106830141 [OLFR], 106830142 [OLFR], 106830143 [OLFR], 106830144 [OLFR], 106830145 [OLFR], 106830147 [OLFR], 106830148 [OLFR], 106830149 [OLFR], 106830150 [OLFR], 106830151 [OLFR], 106830152 [OLFR], 106830153 [OLFR], 106830155 [OLFR], 106830160 [OLFR], 106830161 [OLFR], 106830162 [OLFR], 106830164 [OLFR], 106830165 [OLFR], 106830168 [OLFR], 106830170 [OLFR], 106830172 [OLFR], 106830173 [OLFR], 106830174 [OLFR], 106830176 [OLFR], 106830177 [OLFR], 106830185 [OLFR], 106830187 [OLFR], 106830191 [OLFR], 106830217 [OLFR], 106830218 [OLFR], 106830219 [OLFR], 106830352 [OLFR], 106830353 [OLFR], 106830354 [OLFR], 106830355 [OLFR], 106830357 [OLFR], 106830358 [OLFR], 106830359 [OLFR], 106830360 [OLFR], 106830361 [OLFR], 106830363 [OLFR], 106830364 [OLFR], 106830365 [OLFR], 106830366 [OLFR], 106830368 [OLFR], 106830369 [OLFR], 106830370 [OLFR], 106830371 [OLFR], 106830372 [OLFR], 106830374 [OLFR], 106830375 [OLFR], 106830376 [OLFR], 106830378 [OLFR], 106830380 [OLFR], 106830382 [OLFR], 106830383 [OLFR], 106830384 [OLFR], 106830385 [OLFR], 106830386 [OLFR], 106830388 [OLFR], 106830389 [OLFR], 106830391 [OLFR], 106830463 [OLFR], 106830464 [OLFR], 106830465 [OLFR], 106830466 [OLFR], 106830467 [OLFR], 106830468 [OLFR], 106830472 [OLFR], 106830473 [OLFR], 106830474 [OLFR], 106830478 [OLFR], 106830479 [OLFR], 106830495 [OLFR], 106830500 [OLFR], 106830501 [OLFR], 106830503 [OLFR], 106830504 [OLFR], 106830506 [OLFR], 106830508 [OLFR], 106830767 [OLFR], 106830769 [OLFR], 106830770 [OLFR], 106830771 [OLFR], 106830773 [OLFR], 106830775 [OLFR], 106830777 [OLFR], 106830780 [OLFR], 106830781 [OLFR], 106830782 [OLFR], 106830783 [OLFR], 106830785 [OLFR], 106830786 [OLFR], 106830788 [OLFR], 106830789 [OLFR], 106830791 [OLFR], 106830792 [OLFR], 106830793 [OLFR], 106830794 [OLFR], 106830796 [OLFR], 106830832 [OLFR], 106830834 [OLFR], 106830837 [OLFR], 106830838 [OLFR], 106830839 [OLFR], 106830840 [OLFR], 106830841 [OLFR], 106830842 [OLFR], 106830843 [OLFR], 106830844 [OLFR], 106830845 [OLFR], 106830847 [OLFR], 106830848 [OLFR], 106831148 [OLFR], 106831169 [OLFR], 106831172 [OLFR], 106831194 [OLFR], 106831204 [OLFR], 106831228 [OLFR], 106831590 [OLFR], 106831591 [OLFR], 106831592 [OLFR], 106831593 [OLFR], 106831598 [OLFR], 106831599 [OLFR], 106831600 [OLFR], 106831601 [OLFR], 106831602 [OLFR], 106831603 [OLFR], 106831606 [OLFR], 106831607 [OLFR], 106831609 [OLFR], 106831614 [OLFR], 106831615 [OLFR], 106831616 [OLFR], 106831619 [OLFR], 106831620 [OLFR], 106831621 [OLFR], 106831622 [OLFR], 106831630 [OLFR], 106831631 [OLFR], 106831634 [OLFR], 106831635 [OLFR], 106831636 [OLFR], 106831693 [OLFR], 106831697 [OLFR], 106831699 [OLFR], 106831702 [OLFR], 106831703 [OLFR], 106831704 [OLFR], 106831705 [OLFR], 106831706 [OLFR], 106831707 [OLFR], 106831708 [OLFR], 106831709 [OLFR], 106831710 [OLFR], 106831712 [OLFR], 106831713 [OLFR], 106831714 [OLFR], 106831715 [OLFR], 106831719 [OLFR], 106831721 [OLFR], 106831742 [OLFR], 106831774 [OLFR], 106831775 [OLFR], 106832108 [OLFR], 106832172 [OLFR], 106832173 [OLFR], 106832174 [OLFR], 106832225 [OLFR], 106832561 [OLFR], 106832567 [OLFR], 106832582 [OLFR], 106832592 [OLFR], 106832595 [OLFR], 106832596 [OLFR], 106832597 [OLFR], 106832599 [OLFR], 106832600 [OLFR], 106832603 [OLFR], 106832604 [OLFR], 106832605 [OLFR], 106832607 [OLFR], 106832610 [OLFR], 106832612 [OLFR], 106832613 [OLFR], 106832638 [OLFR], 106832639 [OLFR], 106832641 [OLFR], 106832642 [OLFR], 106832643 [OLFR], 106832644 [OLFR], 106832646 [OLFR], 106832647 [OLFR], 106832648 [OLFR], 106832649 [OLFR], 106832650 [OLFR], 106832651 [OLFR], 106832652 [OLFR], 106832663 [OLFR], 106832667 [OLFR], 106832734 [OLFR], 106832736 [OLFR], 106832739 [OLFR], 106832740 [OLFR], 106832741 [OLFR], 106832742 [OLFR], 106832794 [OLFR], 106832795 [OLFR], 106832796 [OLFR], 106832797 [OLFR], 106832804 [OLFR], 106832806 [OLFR], 106832808 [OLFR], 106832809 [OLFR], 106832811 [OLFR], 106832812 [OLFR], 106833062 [OLFR], 106833137 [OLFR], 106833138 [OLFR], 106833139 [OLFR], 106833309 [OLFR], 106833310 [OLFR], 106833311 [OLFR], 106833312 [OLFR], 106833314 [OLFR], 106833315 [OLFR], 106833318 [OLFR], 106833319 [OLFR], 106833320 [OLFR], 106833323 [OLFR], 106833324 [OLFR], 106833325 [OLFR], 106833327 [OLFR], 106833330 [OLFR], 106833333 [OLFR], 106833334 [OLFR], 106833335 [OLFR], 106833337 [OLFR], 106833339 [OLFR], 106833345 [OLFR], 106833346 [OLFR], 106833347 [OLFR], 106833350 [OLFR], 106833351 [OLFR], 106833354 [OLFR], 106833356 [OLFR], 106833357 [OLFR], 106833358 [OLFR], 106833360 [OLFR], 106833361 [OLFR], 106833362 [OLFR], 106833365 [OLFR], 106833367 [OLFR], 106833368 [OLFR], 106833369 [OLFR], 106833370 [OLFR], 106833371 [OLFR], 106833372 [OLFR], 106833373 [OLFR], 106833374 [OLFR], 106833375 [OLFR], 106833377 [OLFR], 106833378 [OLFR], 106833395 [OLFR], 106833396 [OLFR], 106833397 [OLFR], 106833398 [OLFR], 106833399 [OLFR], 106833400 [OLFR], 106833401 [OLFR], 106833402 [OLFR], 106833405 [OLFR], 106833406 [OLFR], 106833407 [OLFR], 106833408 [OLFR], 106833409 [OLFR], 106833410 [OLFR], 106833412 [OLFR], 106833413 [OLFR], 106833414 [OLFR], 106833415 [OLFR], 106833417 [OLFR], 106833418 [OLFR], 106833420 [OLFR], 106833421 [OLFR], 106833422 [OLFR], 106833423 [OLFR], 106833424 [OLFR], 106833425 [OLFR], 106833427 [OLFR], 106833428 [OLFR], 106833429 [OLFR], 106833430 [OLFR], 106833431 [OLFR], 106833432 [OLFR], 106833433 [OLFR], 106833435 [OLFR], 106833436 [OLFR], 106833437 [OLFR], 106833438 [OLFR], 106833439 [OLFR], 106833440 [OLFR], 106833441 [OLFR], 106833443 [OLFR], 106833702 [OLFR], 106833893 [OLFR], 106833894 [OLFR], 106833895 [OLFR], 106833905 [OLFR], 106834490 [OLFR], 106834877 [OLFR], 106835178 [OLFR], 106835180 [OLFR], 106835182 [OLFR], 106835194 [OLFR], 106835195 [OLFR], 106835197 [OLFR], 106835198 [OLFR], 106835199 [OLFR], 106835200 [OLFR], 106835203 [OLFR], 106835204 [OLFR], 106835205 [OLFR], 106835207 [OLFR], 106835209 [OLFR], 106835399 [OLFR], 106835402 [OLFR], 106835404 [OLFR], 106835415 [OLFR], 106835449 [OLFR], 106835450 [OLFR], 106835721 [OLFR], 106835722 [OLFR], 106835723 [OLFR], 106835724 [OLFR], 106835725 [OLFR], 106835782 [OLFR], 106835784 [OLFR], 106835785 [OLFR], 106835788 [OLFR], 106835790 [OLFR], 106835791 [OLFR], 106835793 [OLFR], 106835794 [OLFR], 106835796 [OLFR], 106835797 [OLFR], 106835798 [OLFR], 106835799 [OLFR], 106835817 [OLFR], 106835818 [OLFR], 106835820 [OLFR], 106835822 [OLFR], 106835823 [OLFR], 106835826 [OLFR], 106835827 [OLFR], 106835828 [OLFR], 106835842 [OLFR], 106835850 [OLFR], 106835852 [OLFR], 106835853 [OLFR], 106835855 [OLFR], 106835856 [OLFR], 106835861 [OLFR], 106835863 [OLFR], 106835864 [OLFR], 106835875 [OLFR], 106835931 [OLFR], 106835970 [OLFR], 106835972 [OLFR], 106835974 [OLFR], 106835975 [OLFR], 106835976 [OLFR], 106835977 [OLFR], 106835982 [OLFR], 106835985 [OLFR], 106835987 [OLFR], 106835997 [OLFR], 106835999 [OLFR], 106836000 [OLFR], 106836008 [OLFR], 106836009 [OLFR], 106836011 [OLFR], 106836013 [OLFR], 106836014 [OLFR], 106836015 [OLFR], 106836017 [OLFR], 106836018 [OLFR], 106836019 [OLFR], 106836020 [OLFR], 106836021 [OLFR], 106836022 [OLFR], 106836024 [OLFR], 106836025 [OLFR], 106836026 [OLFR], 106836027 [OLFR], 106836028 [OLFR], 106836029 [OLFR], 106836030 [OLFR], 106836032 [OLFR], 106836034 [OLFR], 106836035 [OLFR], 106836036 [OLFR], 106836038 [OLFR], 106836040 [OLFR], 106836041 [OLFR], 106836042 [OLFR], 106836399 [OLFR], 106836410 [OLFR], 106836863 [OLFR], 106836864 [OLFR], 106836865 [OLFR], 106836866 [OLFR], 106836867 [OLFR], 106836869 [OLFR], 106836870 [OLFR], 106836871 [OLFR], 106836872 [OLFR], 106836873 [OLFR], 106836874 [OLFR], 106836875 [OLFR], 106836881 [OLFR], 106836883 [OLFR], 106836884 [OLFR], 106836886 [OLFR], 106836888 [OLFR], 106836891 [OLFR], 106836892 [OLFR], 106836893 [OLFR], 106836905 [OLFR], 106836906 [OLFR], 106836958 [OLFR], 106837589 [OLFR], 106837616 [OLFR], 106837624 [OLFR], 106837630 [OLFR], 106837641 [OLFR], 106837756 [OLFR], 106837768 [OLFR], 106837774 [OLFR], 106837781 [OLFR], 106837788 [OLFR], 106837814 [OLFR], 106837832 [OLFR], 106837856 [OLFR], 106838063 [OLFR], 106838064 [OLFR], 106838065 [OLFR], 106838074 [OLFR], 106838810 [OLFR], 106839026 [OLFR], 106839061 [OLFR], 106839380 [OLFR], 106839413 [OLFR], 106840142 [OLFR], 106840420 [OLFR], 106840421 [OLFR], 106840422 [OLFR], 106840722 [OLFR], 106840724 [OLFR], 106840725 [OLFR], 106840726 [OLFR], 106840728 [OLFR], 106840730 [OLFR], 106841097 [OLFR], 106841098 [OLFR], 106841100 [OLFR], 106841101 [OLFR], 106841102 [OLFR], 106841103 [OLFR], 106841233 [OLFR], 106841234 [OLFR], 106841236 [OLFR], 106841243 [OLFR], 106841245 [OLFR], 106841557 [OLFR], 106841566 [OLFR], 106841573 [OLFR], 106841581 [OLFR], 106841594 [OLFR], 106841720 [OLFR], 106841825 [OLFR], 106841850 [OLFR], 106841861 [OLFR], 106841863 [OLFR], 106841877 [OLFR], 106841888 [OLFR], 106841894 [OLFR], 106841902 [OLFR], 106841949 [OLFR], 106841955 [OLFR], 106841974 [OLFR], 106841976 [OLFR], 106841978 [OLFR], 106841980 [OLFR], 106841981 [OLFR], 106841983 [OLFR], 106841984 [OLFR], 106841985 [OLFR], 106841986 [OLFR], 106841987 [OLFR], 106841990 [OLFR], 106841991 [OLFR], 106841993 [OLFR], 106841996 [OLFR], 106842244 [OLFR], 106842254 [OLFR], 106842259 [OLFR], 106842267 [OLFR], 106842280 [OLFR], 106842287 [OLFR], 106842294 [OLFR], 106842302 [OLFR], 106842312 [OLFR], 106842328 [OLFR], 106842353 [OLFR], 106842354 [OLFR], 106842357 [OLFR], 106842359 [OLFR], 106842362 [OLFR], 106842363 [OLFR], 106842380 [OLFR], 106842547 [OLFR], 106842550 [OLFR], 106842558 [OLFR], 106842596 [OLFR], 106842597 [OLFR], 106842909 [OLFR], 106843448 [OLFR], 106843449 [OLFR], 106843450 [OLFR], 106843452 [OLFR], 106843454 [OLFR], 106843455 [OLFR], 106843456 [OLFR], 106843459 [OLFR], 106843461 [OLFR], 106843462 [OLFR], 106843463 [OLFR], 106843464 [OLFR], 106843465 [OLFR], 106843467 [OLFR], 106843468 [OLFR], 106843469 [OLFR], 106843471 [OLFR], 106843473 [OLFR], 106843474 [OLFR], 106843475 [OLFR], 106843476 [OLFR], 106843477 [OLFR], 106843478 [OLFR], 106843479 [OLFR], 106843480 [OLFR], 106843482 [OLFR], 106843483 [OLFR], 106843485 [OLFR], 106843486 [OLFR], 106843487 [OLFR], 106843489 [OLFR], 106843490 [OLFR], 106843493 [OLFR], 106843494 [OLFR], 106843495 [OLFR], 106843496 [OLFR], 106843497 [OLFR], 106843498 [OLFR], 106843499 [OLFR], 106843501 [OLFR], 106843504 [OLFR], 106843505 [OLFR], 106843506 [OLFR], 106843507 [OLFR], 106843508 [OLFR], 106843509 [OLFR], 106843510 [OLFR], 106843511 [OLFR], 106843512 [OLFR], 106843514 [OLFR], 106843515 [OLFR], 106843517 [OLFR], 106843518 [OLFR], 106843520 [OLFR], 106843521 [OLFR], 106843522 [OLFR], 106843916 [OLFR], 106843917 [OLFR], 106843919 [OLFR], 106843921 [OLFR], 106843923 [OLFR], 106843934 [OLFR], 106843936 [OLFR], 106843937 [OLFR], 106843938 [OLFR], 106843939 [OLFR], 106843940 [OLFR], 106843941 [OLFR], 106843942 [OLFR], 106843943 [OLFR], 106843946 [OLFR], 106843947 [OLFR], 106843948 [OLFR], 106843949 [OLFR], 106843950 [OLFR], 106843958 [OLFR], 106843973 [OLFR], 106843981 [OLFR], 106843994 [OLFR], 106844026 [OLFR], 106844032 [OLFR], 106844033 [OLFR], 106844034 [OLFR], 106844037 [OLFR], 106844039 [OLFR], 106844043 [OLFR], 106844044 [OLFR], 106844046 [OLFR], 106844048 [OLFR], 106844051 [OLFR], 106844053 [OLFR], 106844056 [OLFR], 106844057 [OLFR], 106844061 [OLFR], 106844062 [OLFR], 106844065 [OLFR], 106844068 [OLFR], 106844071 [OLFR], 106844072 [OLFR], 106844076 [OLFR], 106844081 [OLFR], 106844083 [OLFR], 106844084 [OLFR], 106844087 [OLFR], 106844088 [OLFR], 106844092 [OLFR], 106844096 [OLFR], 106844099 [OLFR], 106844103 [OLFR], 106844104 [OLFR], 106844105 [OLFR], 106844106 [OLFR], 106844109 [OLFR], 106844111 [OLFR], 106844113 [OLFR], 106844114 [OLFR], 106844115 [OLFR], 106844116 [OLFR], 106844117 [OLFR], 106844120 [OLFR], 106844122 [OLFR], 106844123 [OLFR], 106844125 [OLFR], 106844127 [OLFR], 106844128 [OLFR], 106844129 [OLFR], 106844130 [OLFR], 106844131 [OLFR], 106844134 [OLFR], 106844135 [OLFR], 106844352 [OLFR], 106844353 [OLFR], 106844354 [OLFR], 106844366 [OLFR], 106844368 [OLFR], 106844369 [OLFR], 106845698 [OLFR], 106845703 [OLFR], 106845704 [OLFR], 106845708 [OLFR], 106845712 [OLFR], 106845713 [OLFR], 106845714 [OLFR], 106845715 [OLFR], 106845716 [OLFR], 106845717 [OLFR], 106845739 [OLFR], 106845821 [OLFR], 106846124 [OLFR], 106846126 [OLFR], 106846129 [OLFR], 106846131 [OLFR], 106846135 [OLFR], 106846137 [OLFR], 106846464 [OLFR], 106846465 [OLFR], 106846466 [OLFR], 106846467 [OLFR], 106846474 [OLFR], 106846478 [OLFR], 106846489 [OLFR], 106846491 [OLFR], 106846494 [OLFR], 106846733 [OLFR], 106846737 [OLFR], 106846738 [OLFR], 106846740 [OLFR], 106846888 [OLFR], 106846904 [OLFR], 106846936 [OLFR], 106846987 [OLFR], 106847278 [OLFR], 106847279 [OLFR], 106847284 [OLFR], 106847285 [OLFR], 106847372 [OLFR], 106847374 [OLFR], 106847375 [OLFR], 106847376 [OLFR], 106847377 [OLFR], 106847378 [OLFR], 106847379 [OLFR], 106847380 [OLFR], 106847382 [OLFR], 106847632 [OLFR], 106847761 [OLFR], 106847762 [OLFR], 106847764 [OLFR], 106847766 [OLFR], 106847788 [OLFR], 106847789 [OLFR], 106847791 [OLFR], 106847792 [OLFR], 106848120 [OLFR], 106848129 [OLFR], 106848163 [OLFR], 106848169 [OLFR], 106848179 [OLFR], 106848191 [OLFR], 106848206 [OLFR], 106848231 [OLFR], 123275576 [OLFR], 123276309 [OLFR], 123276319 [OLFR], 123276330 [OLFR], 123276347 [OLFR], 123276374 [OLFR], 123276704 [OLFR], 123277802 [OLFR], 123277808 [OLFR], 123277809 [OLFR], 123277836 [OLFR], 123277889 [OLFR], 123277914 [OLFR], 123277915 [OLFR], 123277922 [OLFR], 123277925 [OLFR], 123277927 [OLFR], 123278005 [OLFR], 123278018 [OLFR], 123278053 [OLFR], 123278054 [OLFR], 123278055 [OLFR], 123278058 [OLFR], 123278061 [OLFR], 123278076 [OLFR], 123278077 [OLFR], 123278078 [OLFR], 123278079 [OLFR], 123278092 [OLFR], 123278120 [OLFR], 123278143 [OLFR], 123278144 [OLFR], 123278150 [OLFR], 123278153 [OLFR], 123278154 [OLFR], 123278595 [OLFR], 123278819 [OLFR], 123278891 [OLFR], 123279764 [OLFR], 123279960 [OLFR], 123279980 [OLFR], 123279991 [OLFR], 123280016 [OLFR], 123280842 [OLFR], 123281560 [OLFR], 123281680 [OLFR], 123282351 [OLFR], 123283508 [OLFR], 123283509 [OLFR], 123283510 [OLFR], 123284104 [OLFR], 123284106 [OLFR], 123284111 [OLFR], 123284112 [OLFR], 123284629 [OLFR], 123287612 [OLFR], 123287680 [OLFR], 123287681 [OLFR], 123287682 [OLFR], 123287684 [OLFR], 123287687 [OLFR], 123287688 [OLFR], 123287745 [OLFR], 123288248 [OLFR], 123288249 [OLFR], 123288739 [OLFR], 123288808 [OLFR], 123288811 [OLFR], 123289168 [OLFR], 123289173 [OLFR], 123289174 [OLFR], 123289376 [OLFR], 123289406 [OLFR], 123289570 [OLFR], 123289573 [OLFR], 123289576 [OLFR], 123289582 [OLFR], 123289583 [OLFR], 123289589 [OLFR]) activates GNAL group (GNAL, GNB1, GNG7, GNG13).
* GNAL group activates ADCY3.
* ADCY3 activates 3',5'-Cyclic AMP.
* 3',5'-Cyclic AMP activates CNGA2/CNGA4/CNGB1.
* Calcium cation activates ANO2.
* Calcium cation activates NCALD by binding.
* NCALD activates GUCY2D/LOC106840416.
* GUCY2D/LOC106840416 activates 3',5'-Cyclic GMP.
* 3',5'-Cyclic GMP activates PRKG1/PRKG2 and CNGA3.
* GRK2/GRK3 inhibits OR1R1 group by phosphorylation.
* 3',5'-Cyclic AMP activates PRKACB/PRKACA.
* PRKACB/PRKACA inhibits OR1R1 group by phosphorylation.
* ARRB1/ARRB2 inhibits OR1R1 group by phosphorylation.
* RGS2 inhibits ADCY3.
* 3',5'-Cyclic GMP activates PDE2A.
* Calcium cation activates CALM1 group (CALM1, CALM2, CALML5, CALML3, CALM3, CALML6, CALML4) by binding.
* CALM1 group inhibits CNGA2/CNGA4/CNGB1.
* CALM1 group activates CAMK2B group (CAMK2B, CAMK2A, CAMK2D, CAMK2G) and PDE1A/PDE1B/PDE1C.
* CAMK2B group inhibits ADCY3 by phosphorylation.

[Genes]
* GRK2 (106833505): beta-adrenergic receptor kinase 1 isoform X1 [K00910; EC 2.7.11.15]
* GRK3 (106841709): beta-adrenergic receptor kinase 2 isoform X1 [K00910; EC 2.7.11.15]
* CALM1 (106825365): calmodulin-1 [K02183]
* CALM2 (106826025): calmodulin-2 [K02183]
* CALML5 (106833785): calmodulin-like protein 5 [K02183]
* CALML3 (106833786): calmodulin-like protein 3 [K02183]
* CALM3 (106845168): calmodulin-3 [K02183]
* CALML6 (106845190): LOW QUALITY PROTEIN: calmodulin-like protein 6 [K02183]
* CALML4 (106847177): calmodulin-like protein 4 isoform X2 [K02183]
* 106821802: LOW QUALITY PROTEIN: olfactory receptor 2C3 [K04257]
* 106821803: putative olfactory receptor 2W6 [K04257]
* 106821812: olfactory receptor 2B11 [K04257]
* 106821834: olfactory receptor 5D18-like [K04257]
* 106821836: olfactory receptor 5D13-like [K04257]
* 106821840: olfactory receptor 4P4-like [K04257]
* 106821841: olfactory receptor 4P4-like [K04257]
* 106821843: LOW QUALITY PROTEIN: olfactory receptor 4P4-like [K04257]
* 106821844: olfactory receptor 4P4-like [K04257]
* 106821845: LOW QUALITY PROTEIN: olfactory receptor 4C11 [K04257]
* 106821847: olfactory receptor 4A47-like [K04257]
* 106821852: olfactory receptor 4C6-like [K04257]
* 106821853: olfactory receptor 4A15-like [K04257]
* 106821857: olfactory receptor 4C45-like [K04257]
* 106821858: olfactory receptor 4A15-like [K04257]
* 106821860: olfactory receptor 4A5-like [K04257]
* 106821862: olfactory receptor 4A5-like [K04257]
* 106821863: olfactory receptor 4P4-like [K04257]
* 106821864: olfactory receptor 4A47-like [K04257]
* 106821865: LOW QUALITY PROTEIN: olfactory receptor 4C46-like [K04257]
* 106821869: olfactory receptor 140-like [K04257]
* 106821871: olfactory receptor 4C11-like [K04257]
* 106821876: olfactory receptor 5W2-like [K04257]
* 106821877: olfactory receptor 5W2-like [K04257]
* 106821881: olfactory receptor 4A15-like [K04257]
* 106821883: olfactory receptor 4C46-like [K04257]
* 106821885: olfactory receptor 4A47 [K04257]
* 106821889: putative olfactory receptor 7A2 [K04257]
* 106821935: olfactory receptor 1468-like [K04257]
* 106821936: olfactory receptor-like protein DTMT [K04257]
* 106821937: olfactory receptor-like protein DTMT [K04257]
* 106821938: olfactory receptor 1E5-like [K04257]
* OR1R1 (106821939): olfactory receptor 1L4-like isoform X1 [K04257]
* 106821941: olfactory receptor 139 [K04257]
* 106821942: putative olfactory receptor 3A4 [K04257]
* 106821944: olfactory receptor 56-like [K04257]
* 106821946: olfactory receptor 1G1 [K04257]
* 106821947: olfactory receptor 1D2-like [K04257]
* 106821960: olfactory receptor 3A2-like [K04257]
* 106821967: olfactory receptor 3A2-like [K04257]
* 106821969: olfactory receptor-like protein DTMT [K04257]
* 106821970: olfactory receptor-like protein DTMT [K04257]
* 106821971: LOW QUALITY PROTEIN: olfactory receptor 3A2 [K04257]
* 106821972: olfactory receptor 3A1-like [K04257]
* 106821973: olfactory receptor 3A1 [K04257]
* 106821974: olfactory receptor 1A1-like [K04257]
* 106821976: olfactory receptor 1P1-like [K04257]
* 106821977: olfactory receptor 1A1 [K04257]
* 106821982: olfactory receptor 1A1-like [K04257]
* 106821983: olfactory receptor 1A1-like [K04257]
* 106821984: olfactory receptor 1A1-like [K04257]
* 106821985: olfactory receptor 1A1-like [K04257]
* 106821986: olfactory receptor 1D2 [K04257]
* 106821987: olfactory receptor 56-like [K04257]
* 106822138: olfactory receptor 1S1-like [K04257]
* 106822140: olfactory receptor 9Q2-like [K04257]
* 106822141: olfactory receptor 9I1-like [K04257]
* 106822142: olfactory receptor 9I1-like [K04257]
* 106822143: olfactory receptor 9I1-like [K04257]
* 106822145: olfactory receptor 1020-like [K04257]
* 106822146: olfactory receptor 476-like [K04257]
* 106822147: LOW QUALITY PROTEIN: olfactory receptor 1052-like [K04257]
* 106822149: olfactory receptor 5B12-like [K04257]
* 106822150: olfactory receptor 5B2-like [K04257]
* 106822151: LOW QUALITY PROTEIN: olfactory receptor 5B2-like [K04257]
* 106822152: olfactory receptor 5B3-like [K04257]
* 106822153: LOW QUALITY PROTEIN: olfactory receptor 5B12-like [K04257]
* OR5B21 (106822154): LOW QUALITY PROTEIN: olfactory receptor 1444 [K04257]
* 106822155: olfactory receptor 5B3-like [K04257]
* 106822156: olfactory receptor 5B12-like [K04257]
* 106822158: olfactory receptor 9Q1-like [K04257]
* 106822160: olfactory receptor 10W1-like [K04257]
* OR4D2 (106822202): olfactory receptor 4D2 [K04257]
* 106822206: olfactory receptor 4D2-like [K04257]
* 106822211: olfactory receptor 4D1 [K04257]
* 106822531: olfactory receptor 1052-like [K04257]
* 106822532: olfactory receptor 482-like [K04257]
* 106822533: olfactory receptor 476-like [K04257]
* 106822535: olfactory receptor 9I1-like [K04257]
* 106822537: olfactory receptor 9I1 [K04257]
* 106822538: olfactory receptor 9I1-like isoform X2 [K04257]
* 106822540: olfactory receptor 1S1-like [K04257]
* 106822542: olfactory receptor 10Q1-like [K04257]
* 106822543: olfactory receptor 1S1-like [K04257]
* 106822544: olfactory receptor 10Q1-like [K04257]
* 106822545: LOW QUALITY PROTEIN: olfactory receptor 5B12-like [K04257]
* 106822546: olfactory receptor 5B3-like [K04257]
* 106822547: olfactory receptor 5B3-like [K04257]
* 106822550: olfactory receptor 5B12 [K04257]
* 106822551: olfactory receptor 5B12-like [K04257]
* 106822553: LOW QUALITY PROTEIN: olfactory receptor 5B12-like [K04257]
* 106822555: olfactory receptor 9Q1-like [K04257]
* OR6Q1 (106822565): olfactory receptor 6Q1 [K04257]
* 106822795: olfactory receptor 10AG1-like [K04257]
* 106822799: LOW QUALITY PROTEIN: olfactory receptor 6C2-like [K04257]
* 106822801: olfactory receptor 6C74-like [K04257]
* 106822802: olfactory receptor 6C6-like [K04257]
* 106822803: olfactory receptor 6C2-like [K04257]
* 106822805: olfactory receptor 6C2-like [K04257]
* 106822806: olfactory receptor 6C2-like [K04257]
* 106822808: olfactory receptor 6C2-like [K04257]
* 106822810: olfactory receptor 6C2-like [K04257]
* 106822814: olfactory receptor 6C74-like [K04257]
* 106822815: olfactory receptor 1052-like [K04257]
* 106822820: olfactory receptor 2AP1 [K04257]
* 106822821: olfactory receptor 6C2-like [K04257]
* 106822823: olfactory receptor 6C2-like [K04257]
* 106822825: LOW QUALITY PROTEIN: olfactory receptor 6C6-like [K04257]
* 106822828: LOW QUALITY PROTEIN: olfactory receptor 6C3-like [K04257]
* 106822829: LOW QUALITY PROTEIN: olfactory receptor 6C74-like [K04257]
* 106822831: olfactory receptor 6C2-like [K04257]
* 106822832: LOW QUALITY PROTEIN: olfactory receptor 6C6-like [K04257]
* 106822833: olfactory receptor 6C76-like [K04257]
* 106822834: olfactory receptor 6C70 [K04257]
* 106822836: olfactory receptor 6C75 [K04257]
* 106822838: LOW QUALITY PROTEIN: olfactory receptor 6C2-like [K04257]
* 106822839: olfactory receptor 6C76-like [K04257]
* 106822840: olfactory receptor 6C1-like [K04257]
* 106822842: olfactory receptor 6C1-like [K04257]
* 106822843: olfactory receptor 6C4 [K04257]
* 106822844: olfactory receptor 6C2-like [K04257]
* 106822845: olfactory receptor 6C2-like [K04257]
* 106822846: olfactory receptor 6C2-like [K04257]
* 106822847: olfactory receptor 6C4-like [K04257]
* 106822850: olfactory receptor 6C4-like [K04257]
* 106822851: olfactory receptor 6C6-like [K04257]
* 106822855: olfactory receptor 6C74-like [K04257]
* 106822856: olfactory receptor 6C74-like [K04257]
* 106823138: olfactory receptor 2B11-like [K04257]
* 106823272: olfactory receptor 4D11 [K04257]
* 106823453: LOW QUALITY PROTEIN: olfactory receptor 2B2-like [K04257]
* 106823458: putative olfactory receptor 2W6 [K04257]
* 106823459: putative olfactory receptor 2B8 [K04257]
* 106823460: olfactory receptor 2B6 [K04257]
* 106823461: putative olfactory receptor 2B8 [K04257]
* 106823463: olfactory receptor 2W3-like isoform X1 [K04257]
* 106823464: putative olfactory receptor 2B8 [K04257]
* 106823466: putative olfactory receptor 2W6 [K04257]
* 106823590: LOW QUALITY PROTEIN: olfactory receptor 5AK2-like [K04257]
* 106823594: putative olfactory receptor 5AK3 [K04257]
* 106823595: putative olfactory receptor 5AK3 [K04257]
* 106823602: LOW QUALITY PROTEIN: putative olfactory receptor 5AK3 [K04257]
* 106823603: putative olfactory receptor 5AK3 [K04257]
* 106823618: olfactory receptor 8K1-like [K04257]
* OR5J2 (106823619): olfactory receptor 1052-like [K04257]
* 106823624: olfactory receptor 8K3-like [K04257]
